Path2Models BMID000000141679: Terpenoid backbone biosynthesis
Organism: Rickettsia massiliae (strain Mtu5)
4 reactions and 12 genes.
The model assigns no subsystems; reactions are grouped by the KEGG pathway of their KEGG reaction, so a group may be only a fragment of its pathway. Arrows are two-way because the pipeline did not curate directions.

reaction | equation | compartment | EC | gene rule | PMID
MNXR55657_i: Isopentenyl-diphosphate delta3-delta2-isomerase | Dimethylallyl diphosphate <-> Isopentenyl diphosphate | intracellular | 5.3.3.2 | RMA_0766 or MetaCyc_GJD3_778_MONOMER | -
MNXR55990_i: (2E,6E)-farnesyl-diphosphate:isopentenyl-diphosphate cistransferase (adding 8 isopentenyl units) | Farnesyl diphosphate + 8 Isopentenyl diphosphate <-> 8 diphosphate(3-) + Undecaprenyl diphosphate | intracellular | 2.5.1.31 | RMA_0606 or MetaCyc_GJD3_1427_MONOMER or MetaCyc_GJD3_440_MONOMER or MetaCyc_GJD3_614_MONOMER or MetaCyc_GJD3_763_MONOMER or MetaCyc_GJD3_1016_MONOMER or MetaCyc_GJD3_1017_MONOMER or MetaCyc_GJD3_1145_MONOMER | -
MNXR55805_i: (2E,6E)-farnesyl-diphosphate:isopentenyl-diphosphate farnesyltranstransferase (adding 5 isopentenyl units) | Farnesyl diphosphate + 5 Isopentenyl diphosphate <-> 5 diphosphate(3-) + all-trans-Octaprenyl diphosphate | intracellular | 2.5.1.90 | RMA_0818 or MetaCyc_GJD3_832_MONOMER | -
MNXR1819_i: 1-Deoxy-D-xylulose-5-phosphate pyruvate-lyase (carboxylating) | H(+) + pyruvate + D-glyceraldehyde 3-phosphate <-> CO(2) + 1-deoxy-D-xylulose 5-phosphate(2-) | intracellular | 2.2.1.7 | - | -